L-threonine biosynthesis in Legionella maceachernii

Class: Amino-acid biosynthesis. Proteins placed by automatic annotation (unreviewed entries).

Sub-pathway: L-threonine from L-aspartate
Step 1 of 5: aspartate kinase (EC 2.7.2.4). Genes: lysAC_2 (Lmac_1665, A0A0W0W1V0)
  L-aspartate + ATP = 4-phospho-L-aspartate + ADP [RHEA:23776]
Step 2 of 5: aspartate-semialdehyde dehydrogenase (EC 1.2.1.11). Genes: asd (Lmac_2600, A0A0W0VWU7)
  L-aspartate 4-semialdehyde + phosphate + NADP(+) = 4-phospho-L-aspartate + NADPH + H(+) [RHEA:24284]

Not placed at a step:
Other members. Genes: lysAC_1 (Lmac_1653, A0A0W0W0Q6)
